EMBL GEMs Sphingomonas taxi ATCC 55669: Tyrosine metabolism
Organism: Sphingomonas taxi ATCC 55669
5 reactions and 5 genes.
The model file names no subsystems; reactions are grouped by the subsystem or pathway that their identifiers have in BiGG, VMH, KEGG or MetaCyc, so a group may be only a fragment of its pathway.

1. 4 Hydroxyphenylpyruvateoxygen oxidoreductase (34HPPOR), EC 1.13.11.27
   3-(4-Hydroxyphenyl)pyruvate + O2 -> CO2 + Homogentisate  (cytosol)
   Genes: WP_038664969.1

2. Homogentisateoxygen 1 2 oxidoreductase  decyclizing (HGNTOR), EC 1.13.11.5
   O2 + Homogentisate -> H+ + 4 Maleylacetoacetate  (cytosol)
   Genes: WP_038664966.1

3. Maleylacetoacetate isomerase (MACACI), EC 5.2.1.2
   4 Maleylacetoacetate -> 4 Fumarylacetoacetate  (cytosol)
   Genes: WP_038664962.1

4. Fumarylacetoacetase (FUMAC), EC 3.7.1.2
   H2O + 4 Fumarylacetoacetate -> Acetoacetate + Fumarate + H+  (cytosol)

5. 2-hydroxyhepta-2,4-diene-1,7-dioate isomerase (HHDDI)
   2-Hydroxyhepta-2-4-dienedioate <-> 2-Oxohept-3-ene-1,7-dioate  (cytosol)
   Genes: WP_038661327.1 or WP_038665536.1

Genes: WP_038664969.1, WP_038664966.1, WP_038661327.1, WP_038665536.1, WP_038664962.1